Organism: Eragrostis tef
Source: PlantRegMap (part 1 of 2)
Method: promoter scan with the factor's binding motif, no further support

Genes with the motif in their promoter (1241):
augustus_masked-C8405583-abinit-gene-0.0 augustus_masked-C8421223-abinit-gene-0.0 augustus_masked-C8468795-abinit-gene-0.0 augustus_masked-scaffold1017-abinit-gene-1.1 augustus_masked-scaffold10582-abinit-gene-0.3 augustus_masked-scaffold11450-abinit-gene-0.10 augustus_masked-scaffold11497-abinit-gene-0.2 augustus_masked-scaffold118-abinit-gene-0.6 augustus_masked-scaffold11922-abinit-gene-0.9 augustus_masked-scaffold11982-abinit-gene-0.2 augustus_masked-scaffold11989-abinit-gene-0.2 augustus_masked-scaffold1278-abinit-gene-0.5 augustus_masked-scaffold1282-abinit-gene-0.5 augustus_masked-scaffold13355-abinit-gene-0.0 augustus_masked-scaffold1360-abinit-gene-0.0 augustus_masked-scaffold1425-abinit-gene-0.9 augustus_masked-scaffold15706-abinit-gene-0.11 augustus_masked-scaffold15891-abinit-gene-0.0 augustus_masked-scaffold1600-abinit-gene-0.3 augustus_masked-scaffold18-abinit-gene-0.6 augustus_masked-scaffold1923-abinit-gene-0.0 augustus_masked-scaffold1929-abinit-gene-0.2 augustus_masked-scaffold2042-abinit-gene-3.6 augustus_masked-scaffold2117-abinit-gene-0.1 augustus_masked-scaffold2130-abinit-gene-3.5
augustus_masked-scaffold2138-abinit-gene-0.4 augustus_masked-scaffold217-abinit-gene-1.5 augustus_masked-scaffold2290-abinit-gene-1.3 augustus_masked-scaffold23-abinit-gene-1.2 augustus_masked-scaffold2372-abinit-gene-1.11 augustus_masked-scaffold2444-abinit-gene-0.3 augustus_masked-scaffold2452-abinit-gene-1.2 augustus_masked-scaffold2469-abinit-gene-0.1 augustus_masked-scaffold2575-abinit-gene-1.4 augustus_masked-scaffold2576-abinit-gene-0.1 augustus_masked-scaffold2771-abinit-gene-0.1 augustus_masked-scaffold2832-abinit-gene-0.5 augustus_masked-scaffold3058-abinit-gene-0.5 augustus_masked-scaffold3087-abinit-gene-1.7 augustus_masked-scaffold3116-abinit-gene-1.8 augustus_masked-scaffold3183-abinit-gene-0.8 augustus_masked-scaffold319-abinit-gene-1.0 augustus_masked-scaffold319-abinit-gene-1.6 augustus_masked-scaffold3213-abinit-gene-1.15 augustus_masked-scaffold324-abinit-gene-2.6 augustus_masked-scaffold3360-abinit-gene-0.0 augustus_masked-scaffold35-abinit-gene-1.6 augustus_masked-scaffold3547-abinit-gene-0.6 augustus_masked-scaffold3578-abinit-gene-2.6 augustus_masked-scaffold3639-abinit-gene-0.4
augustus_masked-scaffold3648-abinit-gene-1.3 augustus_masked-scaffold3706-abinit-gene-0.6 augustus_masked-scaffold3706-abinit-gene-0.9 augustus_masked-scaffold389-abinit-gene-0.2 augustus_masked-scaffold390-abinit-gene-1.8 augustus_masked-scaffold398-abinit-gene-1.6 augustus_masked-scaffold4037-abinit-gene-3.8 augustus_masked-scaffold4069-abinit-gene-0.2 augustus_masked-scaffold4314-abinit-gene-1.1 augustus_masked-scaffold435-abinit-gene-1.12 augustus_masked-scaffold4367-abinit-gene-0.4 augustus_masked-scaffold4579-abinit-gene-0.2 augustus_masked-scaffold4730-abinit-gene-1.6 augustus_masked-scaffold4774-abinit-gene-0.0 augustus_masked-scaffold4868-abinit-gene-0.1 augustus_masked-scaffold5042-abinit-gene-0.4 augustus_masked-scaffold51-abinit-gene-3.7 augustus_masked-scaffold5236-abinit-gene-0.2 augustus_masked-scaffold525-abinit-gene-1.5 augustus_masked-scaffold5252-abinit-gene-1.9 augustus_masked-scaffold5277-abinit-gene-0.0 augustus_masked-scaffold5331-abinit-gene-0.7 augustus_masked-scaffold5337-abinit-gene-0.0 augustus_masked-scaffold535-abinit-gene-0.2 augustus_masked-scaffold5358-abinit-gene-0.3
augustus_masked-scaffold538-abinit-gene-0.1 augustus_masked-scaffold5486-abinit-gene-2.7 augustus_masked-scaffold5567-abinit-gene-1.10 augustus_masked-scaffold570-abinit-gene-0.3 augustus_masked-scaffold587-abinit-gene-1.15 augustus_masked-scaffold5937-abinit-gene-0.2 augustus_masked-scaffold608-abinit-gene-0.3 augustus_masked-scaffold610-abinit-gene-0.1 augustus_masked-scaffold6255-abinit-gene-1.6 augustus_masked-scaffold630-abinit-gene-3.11 augustus_masked-scaffold6345-abinit-gene-1.4 augustus_masked-scaffold6398-abinit-gene-1.0 augustus_masked-scaffold6425-abinit-gene-1.11 augustus_masked-scaffold6546-abinit-gene-0.4 augustus_masked-scaffold699-abinit-gene-3.5 augustus_masked-scaffold7214-abinit-gene-0.4 augustus_masked-scaffold722-abinit-gene-3.2 augustus_masked-scaffold7265-abinit-gene-0.2 augustus_masked-scaffold774-abinit-gene-0.15 augustus_masked-scaffold781-abinit-gene-4.12 augustus_masked-scaffold7819-abinit-gene-0.4 augustus_masked-scaffold7986-abinit-gene-0.4 augustus_masked-scaffold8240-abinit-gene-0.4 augustus_masked-scaffold8420-abinit-gene-0.11 augustus_masked-scaffold8542-abinit-gene-0.2
augustus_masked-scaffold8580-abinit-gene-0.2 augustus_masked-scaffold8772-abinit-gene-0.3 augustus_masked-scaffold8800-abinit-gene-1.4 augustus_masked-scaffold894-abinit-gene-0.1 augustus_masked-scaffold907-abinit-gene-0.2 maker-C8510183-snap-gene-0.3 maker-C8531515-snap-gene-0.4 maker-C8550379-augustus-gene-0.2 maker-scaffold1-augustus-gene-0.14 maker-scaffold10002-snap-gene-0.50 maker-scaffold1002-augustus-gene-0.23 maker-scaffold10075-augustus-gene-0.14 maker-scaffold1008-snap-gene-2.26 maker-scaffold10085-augustus-gene-1.11 maker-scaffold101-augustus-gene-0.26 maker-scaffold1016-snap-gene-0.21 maker-scaffold10178-augustus-gene-0.20 maker-scaffold10178-snap-gene-0.23 maker-scaffold1022-snap-gene-0.28 maker-scaffold10242-snap-gene-0.10 maker-scaffold10266-snap-gene-0.15 maker-scaffold10268-snap-gene-0.39 maker-scaffold1028-snap-gene-2.40 maker-scaffold10403-augustus-gene-0.13 maker-scaffold10463-snap-gene-0.3
maker-scaffold105-snap-gene-1.56 maker-scaffold105-snap-gene-4.56 maker-scaffold1052-augustus-gene-0.31 maker-scaffold1052-snap-gene-1.63 maker-scaffold1052-snap-gene-1.64 maker-scaffold10524-augustus-gene-0.15 maker-scaffold10559-augustus-gene-0.26 maker-scaffold10559-snap-gene-0.36 maker-scaffold1056-augustus-gene-0.41 maker-scaffold1056-augustus-gene-0.42 maker-scaffold1056-augustus-gene-1.29 maker-scaffold1057-snap-gene-0.23 maker-scaffold1057-snap-gene-2.46 maker-scaffold1058-augustus-gene-0.7 maker-scaffold10595-snap-gene-0.30 maker-scaffold106-augustus-gene-0.25 maker-scaffold10611-snap-gene-0.43 maker-scaffold1062-snap-gene-3.50 maker-scaffold10651-augustus-gene-0.12 maker-scaffold1068-snap-gene-2.46 maker-scaffold10705-snap-gene-0.16 maker-scaffold10720-augustus-gene-0.26 maker-scaffold1075-augustus-gene-1.18 maker-scaffold10781-snap-gene-0.20 maker-scaffold10783-snap-gene-0.28
maker-scaffold10809-augustus-gene-0.13 maker-scaffold10895-augustus-gene-0.10 maker-scaffold10895-snap-gene-0.11 maker-scaffold10916-snap-gene-0.47 maker-scaffold10977-augustus-gene-0.28 maker-scaffold1098-augustus-gene-0.23 maker-scaffold1098-augustus-gene-0.26 maker-scaffold10983-augustus-gene-0.12 maker-scaffold110-augustus-gene-1.32 maker-scaffold11034-augustus-gene-0.30 maker-scaffold11043-augustus-gene-0.13 maker-scaffold1106-snap-gene-0.15 maker-scaffold11071-snap-gene-0.29 maker-scaffold11110-snap-gene-0.30 maker-scaffold11114-augustus-gene-0.45 maker-scaffold11131-snap-gene-0.10 maker-scaffold1117-augustus-gene-0.15 maker-scaffold1118-augustus-gene-1.28 maker-scaffold11258-snap-gene-0.14 maker-scaffold113-augustus-gene-0.29 maker-scaffold1134-augustus-gene-0.22 maker-scaffold11367-snap-gene-0.50 maker-scaffold1137-snap-gene-0.41 maker-scaffold1138-augustus-gene-0.27 maker-scaffold11438-snap-gene-0.29
maker-scaffold1146-augustus-gene-1.31 maker-scaffold115-augustus-gene-1.44 maker-scaffold115-snap-gene-1.55 maker-scaffold1152-augustus-gene-1.34 maker-scaffold1152-augustus-gene-2.62 maker-scaffold1155-augustus-gene-1.34 maker-scaffold11553-snap-gene-0.8 maker-scaffold11634-snap-gene-0.6 maker-scaffold1165-augustus-gene-0.27 maker-scaffold11651-augustus-gene-0.11 maker-scaffold11800-augustus-gene-0.14 maker-scaffold11854-snap-gene-0.18 maker-scaffold11913-snap-gene-0.5 maker-scaffold11946-augustus-gene-0.20 maker-scaffold1197-augustus-gene-1.44 maker-scaffold1197-snap-gene-0.46 maker-scaffold12-snap-gene-0.58 maker-scaffold12-snap-gene-0.59 maker-scaffold12009-snap-gene-0.0 maker-scaffold1210-augustus-gene-0.23 maker-scaffold12111-snap-gene-0.6 maker-scaffold1214-augustus-gene-1.23 maker-scaffold1219-augustus-gene-0.29 maker-scaffold1224-augustus-gene-1.18 maker-scaffold12271-snap-gene-0.16
maker-scaffold1228-snap-gene-0.5 maker-scaffold12333-snap-gene-0.14 maker-scaffold1235-augustus-gene-0.26 maker-scaffold1235-augustus-gene-0.27 maker-scaffold1236-augustus-gene-0.43 maker-scaffold12385-augustus-gene-0.6 maker-scaffold12544-augustus-gene-0.4 maker-scaffold12544-augustus-gene-0.5 maker-scaffold12593-snap-gene-0.27 maker-scaffold126-snap-gene-2.10 maker-scaffold126-snap-gene-2.11 maker-scaffold1260-augustus-gene-0.39 maker-scaffold12647-snap-gene-0.5 maker-scaffold12818-snap-gene-0.35 maker-scaffold1285-augustus-gene-0.27 maker-scaffold1290-snap-gene-1.39 maker-scaffold1292-snap-gene-1.54 maker-scaffold1293-augustus-gene-1.30 maker-scaffold1294-snap-gene-0.36 maker-scaffold12948-augustus-gene-0.7 maker-scaffold12960-augustus-gene-0.8 maker-scaffold12965-augustus-gene-0.7 maker-scaffold1298-snap-gene-1.22 maker-scaffold1300-snap-gene-1.57 maker-scaffold1302-augustus-gene-2.40
maker-scaffold1306-snap-gene-0.32 maker-scaffold13064-augustus-gene-0.7 maker-scaffold13089-snap-gene-0.21 maker-scaffold1314-augustus-gene-3.45 maker-scaffold1314-augustus-gene-3.48 maker-scaffold1314-augustus-gene-4.44 maker-scaffold1314-snap-gene-3.53 maker-scaffold13152-snap-gene-0.19 maker-scaffold1319-augustus-gene-1.19 maker-scaffold1319-snap-gene-0.22 maker-scaffold1326-snap-gene-0.38 maker-scaffold1327-snap-gene-0.31 maker-scaffold133-augustus-gene-0.30 maker-scaffold1334-augustus-gene-0.44 maker-scaffold13382-augustus-gene-0.10 maker-scaffold1345-augustus-gene-0.41 maker-scaffold1346-augustus-gene-2.38 maker-scaffold1346-snap-gene-1.47 maker-scaffold1352-augustus-gene-0.24 maker-scaffold1362-augustus-gene-1.32 maker-scaffold137-snap-gene-0.33 maker-scaffold1372-augustus-gene-1.33 maker-scaffold1376-augustus-gene-0.21 maker-scaffold13942-augustus-gene-0.4 maker-scaffold14009-augustus-gene-0.23
maker-scaffold1402-snap-gene-0.46 maker-scaffold1404-snap-gene-2.23 maker-scaffold1405-augustus-gene-0.26 maker-scaffold1418-snap-gene-0.46 maker-scaffold1419-snap-gene-0.39 maker-scaffold1429-snap-gene-0.30 maker-scaffold14295-augustus-gene-0.9 maker-scaffold1433-augustus-gene-0.20 maker-scaffold1434-snap-gene-2.36 maker-scaffold1438-augustus-gene-2.22 maker-scaffold1438-snap-gene-2.33 maker-scaffold1441-augustus-gene-0.32 maker-scaffold1452-snap-gene-0.44 maker-scaffold1455-augustus-gene-1.25 maker-scaffold1459-augustus-gene-0.39 maker-scaffold147-augustus-gene-0.28 maker-scaffold14723-snap-gene-0.9 maker-scaffold14755-augustus-gene-0.19 maker-scaffold1477-snap-gene-0.28 maker-scaffold1479-snap-gene-0.46 maker-scaffold1491-augustus-gene-1.14 maker-scaffold14935-augustus-gene-0.15 maker-scaffold14935-snap-gene-0.19 maker-scaffold1504-augustus-gene-0.31 maker-scaffold1506-augustus-gene-0.18
maker-scaffold1508-augustus-gene-1.38 maker-scaffold1510-augustus-gene-0.29 maker-scaffold15305-snap-gene-0.11 maker-scaffold1536-snap-gene-2.45 maker-scaffold1538-augustus-gene-0.29 maker-scaffold1540-snap-gene-0.32 maker-scaffold1542-augustus-gene-1.9 maker-scaffold1543-augustus-gene-0.33 maker-scaffold1543-augustus-gene-0.36 maker-scaffold1543-augustus-gene-0.37 maker-scaffold1552-augustus-gene-0.5 maker-scaffold1562-snap-gene-0.61 maker-scaffold15690-augustus-gene-0.3 maker-scaffold157-snap-gene-1.19 maker-scaffold15753-snap-gene-0.20 maker-scaffold15754-augustus-gene-0.15 maker-scaffold1577-augustus-gene-0.34 maker-scaffold1577-snap-gene-0.39 maker-scaffold1579-snap-gene-0.41 maker-scaffold1580-augustus-gene-0.26 maker-scaffold1585-augustus-gene-0.40 maker-scaffold1585-augustus-gene-1.53 maker-scaffold15867-snap-gene-0.7 maker-scaffold1587-snap-gene-0.34 maker-scaffold159-augustus-gene-1.44
maker-scaffold15942-snap-gene-0.27 maker-scaffold1595-augustus-gene-3.9 maker-scaffold1596-snap-gene-1.53 maker-scaffold1598-augustus-gene-0.2 maker-scaffold1604-augustus-gene-0.15 maker-scaffold1604-snap-gene-0.25 maker-scaffold1611-snap-gene-0.37 maker-scaffold1614-snap-gene-2.23 maker-scaffold1621-augustus-gene-0.33 maker-scaffold1621-augustus-gene-1.36 maker-scaffold16290-snap-gene-0.3 maker-scaffold16330-snap-gene-0.1 maker-scaffold16401-snap-gene-0.11 maker-scaffold1641-augustus-gene-1.36 maker-scaffold1642-augustus-gene-0.44 maker-scaffold166-snap-gene-0.34 maker-scaffold1669-augustus-gene-2.30 maker-scaffold1671-snap-gene-1.44 maker-scaffold1673-augustus-gene-0.41 maker-scaffold1675-augustus-gene-0.29 maker-scaffold1675-augustus-gene-1.14 maker-scaffold1699-augustus-gene-0.11 maker-scaffold1699-snap-gene-0.12 maker-scaffold17-augustus-gene-0.26 maker-scaffold170-snap-gene-1.30
maker-scaffold1700-augustus-gene-0.27 maker-scaffold1701-snap-gene-3.22 maker-scaffold1707-snap-gene-0.12 maker-scaffold1710-augustus-gene-1.38 maker-scaffold17127-snap-gene-0.18 maker-scaffold1721-snap-gene-0.8 maker-scaffold1727-augustus-gene-1.7 maker-scaffold1732-augustus-gene-1.27 maker-scaffold1733-augustus-gene-0.24 maker-scaffold17543-snap-gene-0.12 maker-scaffold1758-snap-gene-4.27 maker-scaffold1765-snap-gene-0.14 maker-scaffold1767-snap-gene-2.38 maker-scaffold17692-snap-gene-0.17 maker-scaffold1770-snap-gene-1.42 maker-scaffold1770-snap-gene-1.55 maker-scaffold17701-augustus-gene-0.10 maker-scaffold1772-augustus-gene-0.33 maker-scaffold1784-augustus-gene-0.4 maker-scaffold1795-snap-gene-1.47 maker-scaffold1815-snap-gene-0.39 maker-scaffold183-snap-gene-0.41 maker-scaffold1832-augustus-gene-1.36 maker-scaffold1832-snap-gene-0.37 maker-scaffold18379-snap-gene-0.9
maker-scaffold18398-snap-gene-0.3 maker-scaffold184-snap-gene-1.29 maker-scaffold1850-augustus-gene-0.36 maker-scaffold1850-snap-gene-0.43 maker-scaffold1851-augustus-gene-0.31 maker-scaffold1851-snap-gene-0.37 maker-scaffold1859-augustus-gene-1.39 maker-scaffold18744-augustus-gene-0.10 maker-scaffold18782-snap-gene-0.7 maker-scaffold1882-snap-gene-0.47 maker-scaffold1896-augustus-gene-0.31 maker-scaffold1899-snap-gene-0.65 maker-scaffold190-snap-gene-0.51 maker-scaffold1904-augustus-gene-0.44 maker-scaffold1910-snap-gene-1.15 maker-scaffold1913-augustus-gene-0.33 maker-scaffold1915-augustus-gene-1.38 maker-scaffold1919-snap-gene-1.24 maker-scaffold1932-augustus-gene-0.29 maker-scaffold1934-snap-gene-0.56 maker-scaffold194-augustus-gene-1.5 maker-scaffold1942-snap-gene-0.30 maker-scaffold1945-augustus-gene-0.36 maker-scaffold1946-snap-gene-0.48 maker-scaffold19488-augustus-gene-0.9
maker-scaffold1960-augustus-gene-2.18 maker-scaffold19647-augustus-gene-0.3 maker-scaffold1976-snap-gene-2.43 maker-scaffold1981-snap-gene-1.28 maker-scaffold1999-augustus-gene-0.21 maker-scaffold2003-snap-gene-2.40 maker-scaffold2006-augustus-gene-0.19 maker-scaffold202-augustus-gene-1.32 maker-scaffold202-augustus-gene-3.33 maker-scaffold2024-snap-gene-0.20 maker-scaffold2024-snap-gene-0.21 maker-scaffold2031-augustus-gene-0.34 maker-scaffold2042-augustus-gene-2.32 maker-scaffold2042-snap-gene-1.39 maker-scaffold20495-snap-gene-0.8 maker-scaffold2050-snap-gene-0.61 maker-scaffold2052-augustus-gene-0.33 maker-scaffold2055-augustus-gene-1.34 maker-scaffold2067-augustus-gene-1.29 maker-scaffold2067-augustus-gene-1.30 maker-scaffold2080-augustus-gene-0.15 maker-scaffold2084-augustus-gene-0.10 maker-scaffold2088-augustus-gene-0.26 maker-scaffold209-snap-gene-0.40 maker-scaffold2091-snap-gene-0.14
maker-scaffold21-augustus-gene-2.34 maker-scaffold21-augustus-gene-3.54 maker-scaffold2106-snap-gene-0.32 maker-scaffold2113-snap-gene-0.36 maker-scaffold2114-snap-gene-0.6 maker-scaffold2117-snap-gene-0.27 maker-scaffold2118-augustus-gene-1.28 maker-scaffold2131-augustus-gene-0.20 maker-scaffold2133-snap-gene-0.31 maker-scaffold2134-snap-gene-0.41 maker-scaffold21466-augustus-gene-0.2 maker-scaffold2155-augustus-gene-3.47 maker-scaffold2156-augustus-gene-0.31 maker-scaffold2163-augustus-gene-0.27 maker-scaffold21861-snap-gene-0.6 maker-scaffold219-augustus-gene-0.22 maker-scaffold2201-snap-gene-0.33 maker-scaffold2209-augustus-gene-0.29 maker-scaffold2223-augustus-gene-1.10 maker-scaffold2223-snap-gene-1.11 maker-scaffold2224-snap-gene-1.79 maker-scaffold2224-snap-gene-2.41 maker-scaffold2244-augustus-gene-4.43 maker-scaffold2246-augustus-gene-1.23 maker-scaffold225-augustus-gene-1.9
maker-scaffold2260-augustus-gene-0.35 maker-scaffold2264-augustus-gene-0.43 maker-scaffold2290-snap-gene-1.26 maker-scaffold2296-augustus-gene-0.39 maker-scaffold2296-snap-gene-0.54 maker-scaffold2299-augustus-gene-0.22 maker-scaffold2301-augustus-gene-2.44 maker-scaffold2305-augustus-gene-0.5 maker-scaffold2312-snap-gene-0.32 maker-scaffold2318-snap-gene-1.42 maker-scaffold2320-snap-gene-0.53 maker-scaffold2326-augustus-gene-1.45 maker-scaffold2340-augustus-gene-1.27 maker-scaffold2340-snap-gene-1.36 maker-scaffold2340-snap-gene-1.38 maker-scaffold2341-snap-gene-0.37 maker-scaffold2342-augustus-gene-0.26 maker-scaffold2345-augustus-gene-2.40 maker-scaffold2345-augustus-gene-2.42 maker-scaffold2348-snap-gene-0.21 maker-scaffold235-augustus-gene-0.34 maker-scaffold235-snap-gene-0.42 maker-scaffold2360-snap-gene-0.53 maker-scaffold2360-snap-gene-0.56 maker-scaffold237-snap-gene-1.12
maker-scaffold2394-augustus-gene-0.29 maker-scaffold2396-augustus-gene-0.27 maker-scaffold2397-augustus-gene-2.39 maker-scaffold2400-snap-gene-1.50 maker-scaffold2400-snap-gene-2.44 maker-scaffold2403-snap-gene-0.49 maker-scaffold2404-snap-gene-0.38 maker-scaffold2408-snap-gene-0.32 maker-scaffold2414-snap-gene-0.40 maker-scaffold2415-snap-gene-0.38 maker-scaffold2418-snap-gene-0.36 maker-scaffold2426-snap-gene-1.49 maker-scaffold2428-augustus-gene-0.41 maker-scaffold243-augustus-gene-0.32 maker-scaffold243-snap-gene-0.35 maker-scaffold2434-snap-gene-0.37 maker-scaffold2435-augustus-gene-0.29 maker-scaffold2437-snap-gene-0.22 maker-scaffold2441-snap-gene-0.3 maker-scaffold2442-snap-gene-0.17 maker-scaffold2443-snap-gene-0.39 maker-scaffold2447-snap-gene-0.43 maker-scaffold2460-snap-gene-0.32 maker-scaffold2461-snap-gene-0.33 maker-scaffold2466-snap-gene-0.31
maker-scaffold2476-augustus-gene-0.30 maker-scaffold2477-snap-gene-1.31 maker-scaffold2491-snap-gene-0.45 maker-scaffold2492-augustus-gene-0.32 maker-scaffold2494-augustus-gene-0.29 maker-scaffold2500-snap-gene-0.35 maker-scaffold2509-augustus-gene-1.38 maker-scaffold2511-snap-gene-0.30 maker-scaffold253-snap-gene-1.36 maker-scaffold255-snap-gene-0.29 maker-scaffold2551-snap-gene-0.35 maker-scaffold2554-augustus-gene-0.9 maker-scaffold2559-augustus-gene-1.37 maker-scaffold257-augustus-gene-0.21 maker-scaffold2571-augustus-gene-0.32 maker-scaffold2572-snap-gene-0.36 maker-scaffold2575-augustus-gene-0.23 maker-scaffold2578-augustus-gene-0.31 maker-scaffold2578-augustus-gene-0.32 maker-scaffold2579-augustus-gene-0.15 maker-scaffold2598-snap-gene-1.26 maker-scaffold2606-snap-gene-1.27 maker-scaffold2610-augustus-gene-0.5 maker-scaffold2612-augustus-gene-0.28 maker-scaffold263-augustus-gene-1.28
maker-scaffold2636-augustus-gene-0.29 maker-scaffold2641-augustus-gene-1.21 maker-scaffold2655-augustus-gene-1.38 maker-scaffold2662-augustus-gene-2.35 maker-scaffold2662-augustus-gene-3.13 maker-scaffold2662-snap-gene-1.38 maker-scaffold2692-augustus-gene-0.26 maker-scaffold2694-augustus-gene-0.31 maker-scaffold2694-snap-gene-1.29 maker-scaffold2713-snap-gene-0.27 maker-scaffold2714-snap-gene-1.41 maker-scaffold2718-augustus-gene-0.26 maker-scaffold2724-augustus-gene-0.41 maker-scaffold2726-augustus-gene-0.28 maker-scaffold2737-augustus-gene-1.37 maker-scaffold2742-augustus-gene-0.25 maker-scaffold2759-snap-gene-0.19 maker-scaffold2771-augustus-gene-0.9 maker-scaffold2778-snap-gene-0.35 maker-scaffold2779-augustus-gene-0.47 maker-scaffold2782-snap-gene-1.39 maker-scaffold279-snap-gene-0.16 maker-scaffold2793-augustus-gene-0.25 maker-scaffold2840-augustus-gene-0.30 maker-scaffold2840-snap-gene-1.56
maker-scaffold2871-augustus-gene-3.27 maker-scaffold2878-snap-gene-1.37 maker-scaffold288-augustus-gene-1.28 maker-scaffold2890-augustus-gene-1.39 maker-scaffold2890-augustus-gene-1.41 maker-scaffold2892-augustus-gene-0.7 maker-scaffold2893-snap-gene-1.42 maker-scaffold2894-snap-gene-1.35 maker-scaffold2894-snap-gene-1.37 maker-scaffold2897-augustus-gene-1.35 maker-scaffold29-snap-gene-0.37 maker-scaffold2900-snap-gene-0.42 maker-scaffold2913-augustus-gene-1.32 maker-scaffold2917-snap-gene-0.37 maker-scaffold292-snap-gene-0.47 maker-scaffold2924-snap-gene-0.34 maker-scaffold2929-augustus-gene-0.37 maker-scaffold2936-augustus-gene-1.38 maker-scaffold296-augustus-gene-2.21 maker-scaffold2961-snap-gene-1.23 maker-scaffold2966-augustus-gene-0.31 maker-scaffold2972-augustus-gene-1.53 maker-scaffold2975-augustus-gene-3.34 maker-scaffold2981-snap-gene-0.48 maker-scaffold2981-snap-gene-2.13
maker-scaffold3028-snap-gene-0.33 maker-scaffold3056-augustus-gene-0.25 maker-scaffold306-augustus-gene-1.42 maker-scaffold306-snap-gene-1.55 maker-scaffold3063-augustus-gene-0.52 maker-scaffold3063-augustus-gene-1.47 maker-scaffold3063-snap-gene-0.61 maker-scaffold3069-snap-gene-1.40 maker-scaffold3077-augustus-gene-0.9 maker-scaffold3087-snap-gene-1.29 maker-scaffold3091-augustus-gene-0.38 maker-scaffold3102-snap-gene-1.41 maker-scaffold3111-snap-gene-0.12 maker-scaffold3116-snap-gene-3.26 maker-scaffold3129-augustus-gene-0.10 maker-scaffold3146-augustus-gene-1.18 maker-scaffold3167-augustus-gene-1.50 maker-scaffold3174-augustus-gene-0.40 maker-scaffold3174-augustus-gene-1.19 maker-scaffold3190-snap-gene-0.31 maker-scaffold3196-augustus-gene-1.31 maker-scaffold3196-augustus-gene-2.25 maker-scaffold320-snap-gene-0.30 maker-scaffold3206-snap-gene-0.20 maker-scaffold3206-snap-gene-0.21
maker-scaffold3209-augustus-gene-0.30 maker-scaffold321-augustus-gene-1.34 maker-scaffold3210-snap-gene-1.40 maker-scaffold3213-augustus-gene-1.46 maker-scaffold3215-snap-gene-0.35 maker-scaffold3217-snap-gene-0.37 maker-scaffold3229-augustus-gene-0.21 maker-scaffold3230-snap-gene-0.41 maker-scaffold3231-augustus-gene-1.15 maker-scaffold3234-augustus-gene-0.51 maker-scaffold324-augustus-gene-1.30 maker-scaffold3240-augustus-gene-0.28 maker-scaffold3250-snap-gene-0.45 maker-scaffold3255-snap-gene-0.43 maker-scaffold3258-augustus-gene-0.35 maker-scaffold3258-snap-gene-0.37 maker-scaffold326-augustus-gene-1.46 maker-scaffold3264-snap-gene-0.27 maker-scaffold3267-snap-gene-0.34 maker-scaffold3267-snap-gene-1.33 maker-scaffold3270-augustus-gene-0.40 maker-scaffold3280-snap-gene-0.43 maker-scaffold3283-snap-gene-0.48 maker-scaffold3286-augustus-gene-0.35 maker-scaffold3294-augustus-gene-1.12
maker-scaffold3316-snap-gene-0.40 maker-scaffold3324-augustus-gene-0.13 maker-scaffold3325-augustus-gene-0.4 maker-scaffold3328-snap-gene-0.29 maker-scaffold3330-augustus-gene-1.30 maker-scaffold3333-augustus-gene-1.33 maker-scaffold3337-snap-gene-0.38 maker-scaffold3356-snap-gene-0.34 maker-scaffold3368-snap-gene-1.39 maker-scaffold337-snap-gene-0.37 maker-scaffold3382-snap-gene-0.26 maker-scaffold3383-augustus-gene-0.7 maker-scaffold3386-augustus-gene-0.13 maker-scaffold3400-snap-gene-2.40 maker-scaffold3400-snap-gene-3.39 maker-scaffold3427-augustus-gene-1.20 maker-scaffold3430-snap-gene-1.68 maker-scaffold344-snap-gene-1.41 maker-scaffold3444-augustus-gene-0.4 maker-scaffold345-augustus-gene-0.27 maker-scaffold346-augustus-gene-3.28 maker-scaffold346-snap-gene-1.51 maker-scaffold346-snap-gene-1.53 maker-scaffold3460-augustus-gene-2.32 maker-scaffold3460-snap-gene-1.30

Regulon: maker-scaffold3750-augustus-gene-0.8 targets
